Osmoregulated periplasmic glucan (OPG) biosynthesis in Stenotrophomonas panacihumi

Class: Glycan metabolism. Proteins placed by automatic annotation (unreviewed entries).

Other members. Genes: opgD (ARC20_06840, A0A0R0ALQ1), opgH (ARC20_04455, A0A0R0ANH0)
